Target: Gpx3
Organism: Mus musculus (translated from human by orthology)
Evidence: text mining, prediction, high-throughput screens or automatic expansion of pathway diagrams; not curated as such by hand
Identifier: P46412
Protein name: Glutathione peroxidase 3

Text-mined or predicted regulation:
Transcription factors without a cited paper, each regulates transcription of Gpx3: Cebpa, Ctcf, Esr1, Fos, Foxa1, Hnf4a, Stat1, Tfap2c [PAZAR, DoRothEA confidence D]; E2f1 [RegNetwork, TRED, DoRothEA confidence D]